Krt6a
Organism: Mus musculus (translated from human by orthology)
Identifier: P50446
Protein name: Keratin, type II cytoskeletal 6A

Regulation collected from pathway and interaction resources:
1. Ar (Androgen receptor) regulates transcription of Krt6a [HTRIdb; PMID 20610535]
2. Cebpb (CCAAT/enhancer-binding protein beta) induces transcription of Krt6a [ExTRI, NTNU.Curated; PMID 10887174]
3. Esr1 (Estrogen receptor) regulates transcription of Krt6a [HTRIdb; PMID 18414489]
4. Binding partners, no direction known: Ccdc85b [HPRD, InnateDB, SPIKE; PMID 16189514]; Dsp [DIP, HPRD; PMID 7525601]; Golga2 [HINT, IntAct; PMID 25910212, 26871637, 25416956, 31515488]; Hgs [HINT, IntAct; PMID 26871637, 25416956]; Kifc3 [HINT, HuRI; PMID 25910212]; Krt13 [HINT, HuRI, IntAct; PMID 25910212, 31515488, 32296183]; Krt15 [HINT, HPRD, HuRI, IntAct, SPIKE; PMID 25910212, 26871637, 16189514, 25416956, 31515488, 32296183]; Krt17 [HPRD, SPIKE; PMID 16189514]; Krt18 [HuRI, IntAct; PMID 30021884, 32296183]; Krt19 [HPRD, HuRI, IntAct, SPIKE; PMID 16189514, 32296183]; Krt31 [HINT, HuRI, IntAct; PMID 25910212, 25416956, 32296183]; Krt33a [HINT, HuRI, IntAct; PMID 25910212, 25416956, 32296183]; Krt33b [HINT, HuRI, IntAct; PMID 25910212, 25416956, 32296183]; Krt34 [HINT, HuRI, IntAct; PMID 25910212, 25416956, 32296183]; Krt40 [HINT, HuRI, IntAct; PMID 25910212, 26871637, 25416956, 32296183]; Tchp [HINT, HPRD; PMID 15731013, 15731017]; Tfip11 [HINT, HuRI, IntAct; PMID 25910212, 25416956, 31515488, 32296183]; Trim23 [HINT, InnateDB, IntAct; PMID 25910212, 25416956]; Trim54 [HINT, HuRI, IntAct; PMID 25910212, 25416956, 31515488, 32296183]